Organism: Oryza sativa Kitaake
Source: MapMan bin assignment (PLAZA 5.0)

Genes assigned to this bin (3):
- OsKitaake11g122100
- OsKitaake09g013266
- OsKitaake11g147500

MapMan bin: Photosynthesis > photophosphorylation > photosystem II > assembly > assembly factor (PsbN)
Identifier: 1.1.1.3.21
Parent bin: Photosynthesis > photophosphorylation > photosystem II > assembly
